Organism: Methylotenera versatilis 301. Proteins placed by automatic annotation (unreviewed entries).

Sub-pathway: phosphatidylethanolamine from CDP-diacylglycerol
Step 2 of 2: phosphatidylserine decarboxylase (EC 4.1.1.65). Genes: psd (M301_0628, D7DN73)
  a 1,2-diacyl-sn-glycero-3-phospho-L-serine + H(+) = a 1,2-diacyl-sn-glycero-3-phosphoethanolamine + CO2 [RHEA:20828]

Pathway: phosphatidylethanolamine biosynthesis (phospholipid metabolism) in Methylotenera versatilis 301.
